Cationic antimicrobial peptide (CAMP) resistance - Halomonas alkalicola
KEGG pathway halw01503
Organism: Halomonas alkalicola (Prokaryotes > Bacteria > other Gammaproteobacteria > Halomonas)
The steps and any description are KEGG's general ones. This genome's genes are matched to them by orthology.
Only part of this genome's gene assignments is listed here.
Class: Human Diseases > Drug resistance: antimicrobial

[Interactions and regulation (reference wiring, genes placed by orthology)]
* lpxA activates KDO2-lipid A.

[Genes]
* lpxA (B6N23_12260): acyl-ACP--UDP-N-acetylglucosamine O-acyltransferase [K00677; EC 2.3.1.129]
* B6N23_16515: TolC family protein [K12340]
